One subsystem of EMBL GEMs Thermosipho africanus TCF52B, a genome-scale metabolic model of Thermosipho africanus TCF52B: 3 reactions and 2 genes.
The model file names no subsystems; reactions are grouped by the subsystem or pathway that their identifiers have in BiGG, VMH, KEGG or MetaCyc, so a group may be only a fragment of its pathway.

1. Starch hydrolysis by alpha-1,4-amylase and alpha-1,6 pullulanase
   499 H2O + Starch n=1200 repeat units (300 repeat units amylose, 900 repeat units amylopectin, corresponds to potatoe starch) → 100 D-Glucose + 100 Maltose + 300 Maltotriose  (extracellular space)
   Genes: WP_012579824.1 and WP_012579895.1

2. Amylose hydrolysis by alpha-1,4-amylase
   199 H2O + Amylose (n=300 repeat units, alpha-1,4-glc) → 100 D-Glucose + 100 Maltose  (extracellular space)
   Genes: WP_012579895.1

3. Pullulane hydrolysis by alpha-1,6 pullulanase and ?
   399 H2O + Pullulan (n=1200 repeat units, alpha-1,4 and alph-1,6 bounds) → 400 Maltotriose  (extracellular space)
   Genes: WP_012579824.1

Genes: WP_012579824.1, WP_012579895.1

Subsystem: Starch metabolism